A KEGG organism pathway
Organism: Mycolicibacter minnesotensis (Prokaryotes > Bacteria > Actinomycetota > Mycolicibacter)
The steps and any description are KEGG's general ones. This genome's genes are matched to them by orthology.

Reaction sequence 1
(1) Decaprenol phosphate + UDP-N-acetyl-D-glucosamine => GlcNAc-pyrophosphoryldecaprenol. UDP-N-acetyl-D-glucosamine + Decaprenol phosphate <=> UMP + GlcNAc-pyrophosphoryldecaprenol (R12075, EC 2.7.8.35). Catalysed by UDP-GlcNAc:undecaprenyl-phosphate/decaprenyl-phosphate GlcNAc-1-phosphate transferase: wecA (MMIN_29010).
(2) GlcNAc-pyrophosphoryldecaprenol + dTDP-L-rhamnose => Rhamnosyl-N-acetyl-glucosaminyl-decaprenyl diphosphate. dTDP-L-rhamnose + GlcNAc-pyrophosphoryldecaprenol <=> dTDP + Rhamnosyl-N-acetyl-glucosaminyl-decaprenyl diphosphate (R12077, EC 2.4.1.289). Catalysed by N-acetylglucosaminyl-diphospho-decaprenol L-rhamnosyltransferase: wbbL1 (MMIN_07460).
(3) Rhamnosyl-N-acetyl-glucosaminyl-decaprenyl diphosphate + UDP-alpha-D-galactofuranose => Glycolipid 3. UDP-alpha-D-galactofuranose + Rhamnosyl-N-acetyl-glucosaminyl-decaprenyl diphosphate <=> UDP + Glycolipid 3 (R12078, EC 2.4.1.287). Catalysed by rhamnopyranosyl-N-acetylglucosaminyl-diphospho-decaprenol beta-1,3/1,4-galactofuranosyltransferase: glfT1 (MMIN_15310).
(4) Glycolipid 3 => Glycolipid 4. UDP-alpha-D-galactofuranose + Glycolipid 3 <=> UDP + Glycolipid 4 (R12079, EC 2.4.1.287). Catalysed by rhamnopyranosyl-N-acetylglucosaminyl-diphospho-decaprenol beta-1,3/1,4-galactofuranosyltransferase: glfT1.
(5) Glycolipid 4 => Glycolipid 5. UDP-alpha-D-galactofuranose + Glycolipid 4 <=> UDP + Glycolipid 5 (R12080, EC 2.4.1.288). Catalysed by galactofuranosylgalactofuranosylrhamnosyl-N-acetylglucosaminyl-diphospho-decaprenol beta-1,5/1,6-galactofuranosyltransferase: glfT2 (MMIN_15620).

Further reactions
AGP + Trehalose monomycolate => mAGP. Trehalose monomycolate + AGP <=> alpha,alpha-Trehalose + mAGP (R13278, EC 2.3.1.-). Catalysed by diacylglycerol O-acyltransferase / trehalose O-mycolyltransferase / mycolyltransferase Ag85: fbpB_1 (MMIN_15580), fbpC (MMIN_16220), fbpB_2 (MMIN_36120).

Other genes on the map
aftA (MMIN_15450): arabinofuranosyltransferase AftA [K13686; EC 2.4.2.46]
MMIN_15590: membrane protein [K13687; EC 2.4.2.-]
aftC (MMIN_01260): alpha-(1->3)-arabinofuranosyltransferase [K16647; EC 2.4.2.47]
embA (MMIN_15490): putative arabinosyltransferase A [K11385; EC 2.4.2.-]
embB (MMIN_15500): putative arabinosyltransferase B [K11386; EC 2.4.2.-]
MMIN_19540: membrane protein [K16648; EC 2.4.2.-]
MMIN_07490: hypothetical protein [K27775]
MMIN_15280: membrane protein [K22902]

The pathway described above: Arabinogalactan biosynthesis - Mycobacterium - Mycolicibacter minnesotensis
KEGG pathway mmin00572
Class: Metabolism > Glycan biosynthesis and metabolism

Modules complete in this genome
Galactofuranan biosynthesis, decaprenyl phosphate + UDP-GlcNAc (+ dTDP-Rha/UDP-Galf) => GL-5 (M00888)
